Organism: Neisseria sicca ATCC 29256. Proteins placed by automatic annotation (unreviewed entries).

Sub-pathway: GMP from XMP (L-Gln route)
Step 1 of 1: GMP synthase (glutamine-hydrolyzing) (EC 6.3.5.2). Genes: guaA (NEISICOT_02664, C6M7Z9)
  XMP + L-glutamine + ATP + H2O = GMP + L-glutamate + AMP + diphosphate + 2 H(+) [RHEA:11680]

Pathway: GMP biosynthesis (purine metabolism) in Neisseria sicca ATCC 29256.
